Organism: Asparagus officinalis
Source: MapMan bin assignment (PLAZA 5.0)

Genes assigned to this bin (1):
- evm.TU.AsparagusV1_05.873.V1.1

MapMan bin: RNA processing > organelle machinery > ribonuclease activities > endoribonuclease (RNase E)
Identifier: 16.11.1.3
Parent bin: RNA processing > organelle machinery > ribonuclease activities
